Organism: Mustela putorius furo. Proteins placed by automatic annotation (unreviewed entries).

Member: ceramide glucosyltransferase (EC 2.4.1.80). Genes: G9KWH6, UGCG (M3Y8H7)
  an N-acylsphing-4-enine + UDP-alpha-D-glucose = a beta-D-glucosyl-(1<->1')-N-acylsphing-4-enine + UDP + H(+) [RHEA:12088]
  UDP-alpha-D-xylose + an N-acylsphing-4-enine = a beta-D-xylosyl-(1<->1')-N-acylsphing-4-enine + UDP + H(+) [RHEA:70243]
  N-(9Z-octadecenoyl)-sphing-4-enine + UDP-alpha-D-xylose = beta-D-xylosyl-(1<->1')-N-(9Z-octadecenoyl)-sphing-4-enine + UDP + H(+) [RHEA:70247]
Member: sphingomyelin phosphodiesterase (EC 3.1.4.12). Genes: LOC101675923 (M3Y7C3)
  a sphingomyelin + H2O = phosphocholine + an N-acylsphing-4-enine + H(+) [RHEA:19253]
  an N-(acyl)-sphingosylphosphocholine + H2O = an N-acyl-sphingoid base + phosphocholine + H(+) [RHEA:45300]
  1-O-octadecyl-sn-glycero-3-phosphocholine + H2O = 1-O-octadecyl-sn-glycerol + phosphocholine + H(+) [RHEA:39923]
  a sphingosylphosphocholine + H2O = a sphingoid base + phosphocholine + H(+) [RHEA:45296]
  1-hexadecanoyl-sn-glycero-3-phosphocholine + H2O = 1-hexadecanoyl-sn-glycerol + phosphocholine + H(+) [RHEA:41119]
  N-(hexadecanoyl)-sphing-4-enine-1-phosphocholine + H2O = N-hexadecanoylsphing-4-enine + phosphocholine + H(+) [RHEA:45644]
Member: sphingomyelin phosphodiesterase (EC 3.1.4.12). Genes: SMPD3 (M3Y6M9)
  a sphingomyelin + H2O = phosphocholine + an N-acylsphing-4-enine + H(+) [RHEA:19253]
  an N-(acyl)-sphingosylphosphocholine + H2O = an N-acyl-sphingoid base + phosphocholine + H(+) [RHEA:45300]
  1-O-octadecyl-sn-glycero-3-phosphocholine + H2O = 1-O-octadecyl-sn-glycerol + phosphocholine + H(+) [RHEA:39923]
  a sphingosylphosphocholine + H2O = a sphingoid base + phosphocholine + H(+) [RHEA:45296]
  1-hexadecanoyl-sn-glycero-3-phosphocholine + H2O = 1-hexadecanoyl-sn-glycerol + phosphocholine + H(+) [RHEA:41119]
  N-(hexadecanoyl)-sphing-4-enine-1-phosphocholine + H2O = N-hexadecanoylsphing-4-enine + phosphocholine + H(+) [RHEA:45644]
  N-(tetracosanoyl)-sphing-4-enine-1-phosphocholine + H2O = N-tetracosanoyl-sphing-4-enine + phosphocholine + H(+) [RHEA:45324]
  N-(15Z-tetracosenoyl)sphing-4-enine-1-phosphocholine + H2O = N-(15Z-tetracosenoyl)-sphing-4-enine + phosphocholine + H(+) [RHEA:45320]
Member: ceramidase (EC 3.5.1.23). Genes: M1EB26, M1EBP7, M1ECA8, ACER1 (M3Y589), ACER3 (M3YAY7), ACER2 (M3YX44)
  an N-acylsphing-4-enine + H2O = sphing-4-enine + a fatty acid [RHEA:20856]
  N-(9Z-octadecenoyl)-sphing-4-enine + H2O = sphing-4-enine + (9Z)-octadecenoate [RHEA:41299]
  an N-acylsphinganine + H2O = sphinganine + a fatty acid [RHEA:33551]
Member: sphingosine N-acyltransferase (EC 2.3.1.24). Genes: G9K7X8
  sphing-4-enine + a fatty acyl-CoA = an N-acylsphing-4-enine + CoA + H(+) [RHEA:23768]
  sphinganine + octadecanoyl-CoA = N-(octadecanoyl)-sphinganine + CoA + H(+) [RHEA:36547]
  hexacosanoyl-CoA + sphinganine = N-hexacosanoylsphinganine + CoA + H(+) [RHEA:33351]
  eicosanoyl-CoA + sphinganine = N-eicosanoylsphinganine + CoA + H(+) [RHEA:36555]
  tetracosanoyl-CoA + sphinganine = N-tetracosanoylsphinganine + CoA + H(+) [RHEA:33591]
  docosanoyl-CoA + sphinganine = N-docosanoylsphinganine + CoA + H(+) [RHEA:36535]
  sphing-4-enine + octadecanoyl-CoA = N-octadecanoylsphing-4-enine + CoA + H(+) [RHEA:36691]
Member: sphingosine N-acyltransferase (EC 2.3.1.24). Genes: G9K7X7, CERS3 (M3YHK1)
  sphing-4-enine + a fatty acyl-CoA = an N-acylsphing-4-enine + CoA + H(+) [RHEA:23768]
  sphinganine + octadecanoyl-CoA = N-(octadecanoyl)-sphinganine + CoA + H(+) [RHEA:36547]
  hexacosanoyl-CoA + sphinganine = N-hexacosanoylsphinganine + CoA + H(+) [RHEA:33351]
  eicosanoyl-CoA + sphinganine = N-eicosanoylsphinganine + CoA + H(+) [RHEA:36555]
  docosanoyl-CoA + sphinganine = N-docosanoylsphinganine + CoA + H(+) [RHEA:36535]
  tetracosanoyl-CoA + sphinganine = N-tetracosanoylsphinganine + CoA + H(+) [RHEA:33591]
  sphing-4-enine + octadecanoyl-CoA = N-octadecanoylsphing-4-enine + CoA + H(+) [RHEA:36691]
Member: sphingosine N-acyltransferase (EC 2.3.1.24). Genes: G9K7X4, G9K7X5
  sphinganine + octadecanoyl-CoA = N-(octadecanoyl)-sphinganine + CoA + H(+) [RHEA:36547]
  sphing-4-enine + a fatty acyl-CoA = an N-acylsphing-4-enine + CoA + H(+) [RHEA:23768]
  hexacosanoyl-CoA + sphinganine = N-hexacosanoylsphinganine + CoA + H(+) [RHEA:33351]
  eicosanoyl-CoA + sphinganine = N-eicosanoylsphinganine + CoA + H(+) [RHEA:36555]
  tetracosanoyl-CoA + sphinganine = N-tetracosanoylsphinganine + CoA + H(+) [RHEA:33591]
  docosanoyl-CoA + sphinganine = N-docosanoylsphinganine + CoA + H(+) [RHEA:36535]
  sphing-4-enine + octadecanoyl-CoA = N-octadecanoylsphing-4-enine + CoA + H(+) [RHEA:36691]
Other members. Genes: G9L577

Pathway: sphingolipid metabolism (lipid metabolism) in Mustela putorius furo.
